One subsystem of EMBL GEMs Pedobacter arcticus A12, a genome-scale metabolic model of Pedobacter arcticus A12: 7 reactions and 9 genes.
The model file names no subsystems; reactions are grouped by the subsystem or pathway that their identifiers have in BiGG, VMH, KEGG or MetaCyc, so a group may be only a fragment of its pathway.

1. Alanine racemase, EC 5.1.1.1
   L-Alanine <-> D-Alanine  (cytosol)
   Genes: WP_017258603.1

2. L-alanine transaminase, EC 2.6.1.2
   2-Oxoglutarate + L-Alanine <-> L-Glutamate + Pyruvate  (cytosol)
   Genes: WP_017259792.1

3. Aspartate transaminase, EC 2.6.1.1
   2-Oxoglutarate + L-Aspartate <-> L-Glutamate + Oxaloacetate  (cytosol)
   Genes: WP_017258295.1 or WP_017259792.1 or WP_040540532.1

4. L-asparaginase, EC 3.5.1.38
   L-Asparagine + H2O -> L-Aspartate + Ammonium  (periplasm)
   Genes: WP_017259400.1

5. L-asparaginase, EC 3.5.1.38
   L-Asparagine + H2O -> L-Aspartate + Ammonium  (cytosol)
   Genes: WP_017259202.1 or WP_017259400.1

6. Asparagine synthase (glutamine-hydrolysing), EC 6.3.5.4
   L-Aspartate + ATP + L-Glutamine + H2O -> AMP + L-Asparagine + L-Glutamate + H+ + Diphosphate  (cytosol)
   Genes: WP_017258234.1 or WP_017259468.1

7. L-aspartate oxidase, EC 1.4.3.2
   L-Aspartate + H2O + O2 -> Hydrogen peroxide + Ammonium + Oxaloacetate  (cytosol)
   Genes: WP_017257884.1

Subsystem: Alanine and Aspartate Metabolism